FMN biosynthesis in Corynebacterium incognitum

Class: Cofactor biosynthesis. Proteins placed by automatic annotation (unreviewed entries).

Sub-pathway: FMN from riboflavin (ATP route)
Step 1 of 1: riboflavin kinase (EC 2.7.1.26); FAD synthase (EC 2.7.7.2). Genes: H0194_01400 (A0A7G7CQ73)
  riboflavin + ATP = FMN + ADP + H(+) [RHEA:14357]
  FMN + ATP + H(+) = FAD + diphosphate [RHEA:17237]
